Siroheme biosynthesis in Cnuella takakiae

Class: Porphyrin-containing compound metabolism. Proteins placed by automatic annotation (unreviewed entries).

Sub-pathway: sirohydrochlorin from precorrin-2
Step 1 of 1: precorrin-2 dehydrogenase (EC 1.3.1.76). Genes: SAMN05444008_11599 (A0A1M5G4B8)
  precorrin-2 + NAD(+) = sirohydrochlorin + NADH + 2 H(+) [RHEA:15613]
